Organism: Citrus clementina
Source: MapMan bin assignment (PLAZA 5.0)

Endoplasmic reticulum-plasma membrane transfer (4):
- LOC18035628 (synaptotagmin-1)
- LOC18039035 (oxysterol-binding protein-related protein 3A)
- LOC18040552 (synaptotagmin-2)
- LOC18044788 (synaptotagmin-3)

Endoplasmic reticulum-plastid transfer (20):
- Ciclev10002844m.g
- LOC18032090 (ALA-interacting subunit 3)
- LOC18032300 (protein TRIGALACTOSYLDIACYLGLYCEROL 4, chloroplastic)
- LOC18037714 (probable phospholipid-transporting ATPase 4)
- LOC18038012 (ALA-interacting subunit 1)
- LOC18038176 (ALA-interacting subunit 5)
- LOC18038317 (protein TRIGALACTOSYLDIACYLGLYCEROL 3, chloroplastic)
- LOC18038708 (phospholipid-transporting ATPase 1)
- LOC18040186 (altered inheritance rate of mitochondria protein 25)
- LOC18041239 (long chain acyl-CoA synthetase 9, chloroplastic)
- LOC18043244 (putative phospholipid-transporting ATPase 9)
- LOC18043686 (phospholipid-transporting ATPase 3)
- LOC18048072 (protein TRIGALACTOSYLDIACYLGLYCEROL 1, chloroplastic)
- LOC18048783 (protein TRIGALACTOSYLDIACYLGLYCEROL 2, chloroplastic)
- LOC18050048 (putative phospholipid-transporting ATPase 9)
- LOC18050689 (probable phospholipid-transporting ATPase 8)
- LOC18051260 (putative ALA-interacting subunit 2)
- LOC18051816 (phospholipid-transporting ATPase 1)
- LOC18052231 (long chain acyl-CoA synthetase 8)
- LOC18052833 (phospholipid-transporting ATPase 2)

Fatty acid export protein (4):
LOC18054452 LOC18031983 LOC18039214 LOC18054454

Peroxisomal fatty acid transporter (1):
LOC18037332

Fatty acid transporter (1):
LOC18046592

MapMan bin: Lipid metabolism > lipid trafficking
Identifier: 5.8
Parent bin: Lipid metabolism
Child terms with annotated genes: Lipid metabolism > lipid trafficking > endoplasmic reticulum-plasma membrane lipid transfer (4); Lipid metabolism > lipid trafficking > endoplasmic reticulum-plastid lipid transfer (20); Lipid metabolism > lipid trafficking > fatty acid export protein (FAX) (4); Lipid metabolism > lipid trafficking > peroxisomal fatty acid transporter (PXA1) (1); Lipid metabolism > lipid trafficking > fatty acid transporter (ABCA) (1)
